seleno-amino acid biosynthesis (plants)

Organism: Arabidopsis halleri
Source: AhalleriCyc enzyme list, placed on PMN pathways by enzyme name (computationally predicted pathway/genome database)

Reaction steps:
1. L-serine + acetyl-CoA => O-acetyl-L-serine + coenzyme A (EC 2.3.1.30; SERINE-O-ACETTRAN-RXN)
   enzyme: serine acetyltransferase, encoded by Ah3G44510, Ah7G02930, Ah3G14840, Ah8G22780
2. O-acetyl-L-serine + hydrogen selenide => L-selenocysteine + acetate + H+ (EC 2.5.1.47; RXN-12726)
   no enzyme is linked to this step in the database
3. L-selenocysteine + O-phospho-L-homoserine => phosphate + L-selenocystathionine (EC 2.5.1; RXN-12728)
   no enzyme is linked to this step in the database
4. L-selenocystathionine + H2O => seleno-L-homocysteine + pyruvate + ammonium (EC 4.4.1.13; RXN-12729)
   enzyme: cysteine-S-conjugate beta-lyase, encoded by Ah7G06920, Ah7G10610, Ah7G03920, Ah3G44270, Ah6G26870, Ah8G32320, Ah8G32480, Ah2G19620, Ah2G21210, Ah2G21220, Ah6G40090, Ah8G35550, Ah4G03890, Ah6G42710, Ah4G06430, Ah4G08740, Ah7G02520, Ah7G05750, Ah2G27560, Ah7G05660, Ah7G04670, Ah4G12310, Ah4G12320, Ah6G16060, Ah6G10450, Ah7G12060, Ah2G08560, Ah1G23170, Ah6G03940, Ah1G08560, Ah1G08580, Ah4G06900, Ah1G09260, Ah1G27770, Ah7G21570, Ah6G30030, Ah3G00460, Ah7G27650, Ah3G02700, Ah1G35210, Ah7G32510, Ah1G37060, Ah3G07420, Ah4G33890, Ah4G35930, Ah5G03100, Ah6G38740, Ah8G02480, Ah5G20690, Ah5G22470, Ah3G18110, Ah5G23470, Ah5G25150, Ah5G35400, Ah7G07670, Ah8G21970, Ah8G24590, Ah8G24630, Ah8G25170
5. seleno-L-homocysteine + 5-methyltetrahydropteroyl tri-L-glutamate => L-selenomethionine + tetrahydropteroyl tri-L-glutamate (EC 2.1.1.14; RXN-12730)
   no enzyme is linked to this step in the database

Genes (63): Ah3G44510, Ah7G02930, Ah3G14840, Ah8G22780, Ah7G06920, Ah7G10610, Ah7G03920, Ah3G44270, Ah6G26870, Ah8G32320, Ah8G32480, Ah2G19620, Ah2G21210, Ah2G21220, Ah6G40090, Ah8G35550, Ah4G03890, Ah6G42710, Ah4G06430, Ah4G08740, Ah7G02520, Ah7G05750, Ah2G27560, Ah7G05660, Ah7G04670, Ah4G12310, Ah4G12320, Ah6G16060, Ah6G10450, Ah7G12060, Ah2G08560, Ah1G23170, Ah6G03940, Ah1G08560, Ah1G08580, Ah4G06900, Ah1G09260, Ah1G27770, Ah7G21570, Ah6G30030, Ah3G00460, Ah7G27650, Ah3G02700, Ah1G35210, Ah7G32510, Ah1G37060, Ah3G07420, Ah4G33890, Ah4G35930, Ah5G03100, Ah6G38740, Ah8G02480, Ah5G20690, Ah5G22470, Ah3G18110, Ah5G23470, Ah5G25150, Ah5G35400, Ah7G07670, Ah8G21970, Ah8G24590, Ah8G24630, Ah8G25170

Identifier: PWY-6936
Synonyms: Se-amino acid biosynthesis; L-selenocysteine and L-selenomethionine biosynthesis
Pathway class: Other Amino Acid Biosynthesis
Evidence in the reference record: computational

Summary (from the reference record of this pathway):
General Background Selenium is an essential micronutrient for animals and humans but has not yet been proven to be an essential micronutrient for land plants [PMID 11683552, 16307305]. There is evidence, however, of Chlamydomonas proteins that contains a selenocysteine residue suggesting that algal species might also require Se0 [PMID 17105189, 12110581]. The health requirement of Se0 for humans and animals can be met by crops and forage plants that contain selenocompounds. Helianthus annuus among the oilseed crops was shown to be a good source for this micronutrient [PMID 15012198]. In addition, there is evidence that certain seleno-compounds, including selenomethionine, have anti-carcinogenic properties [PMID 14748935]. Despite its importance as a micronutrient, higher concentrations of Se0 are toxic to humans, other animals, and plants largely because transporters and enzymes involved in sulfur and sulfo-compound metabolism can often erroneously substitute Se0 for sulfur and can misincorporate seleno-amino acids into proteins [PMID 21913064, 12753978, 16661781]. In general, plants take up both selenate and selenite from soil. A series of reduction steps converts selenate to selenide / hydrogen selenide and this is assimilated into the seleno-amino acids selenocysteine and selenomethionine [PMID 19309459]. In Se accumulator plants, these seleno-amino acids may be modified to create organic seleno-compounds for storage. Seasonal weeds like Silene gallica and Avena sterilis ludoviciana along with perennial weeds like Cirsium arvense employ this strategy and accumulate high amounts of Se0 [PMID 19800657]. Se accumulation can help to protect plants against attacks by prairie dogs, insects, and fungi (see refs in [PMID 21628258]). Other plants, like Arabidopsis thaliana col generate seleno-compounds as well, but rather than storing them, they transform them into less toxic volatile compounds such as dimethyl selenide (DMSe) that can then be released from the plants [PMID 10759525]. This process is also called phytovolatilization [PMID 19656903]. While these strategies directly benefit the plants that employ them, they can also be put to use for the phytoremediation of seleniferous soils that contain dangerously high amounts of Se0. Numerous insights into endogenous seleno-compound metabolism in plants have been gained through efforts to engineer plants that show improved selenium phytoremediation abilities [PMID 15005814, 19800657, 19893365, 17445958, 10759525]. About this pathway Selenocysteine formation likely parallels the cysteine biosynthetic pathway in plants, and may use many of the same enzymes.The first step in cysteine biosynthesis involes a serine acetyltransferase (SAT). While there is definite evidence of enzymes capable of producing O-acetyl-L-serine in Arabidopsis and many other plant species, these enzymes have not yet been explicitly linked to selenium metabolism in planta. In fact, when SAT activity is compared across different Astragalus species that accumulate vastly different levels of selenium, no correlation is detected [PMID 15941393]. Selenocysteine formation is likely to be catalyzed by O-acetyl-L-serine (thiol) lyase (OAS-TL) enzymes and selenocysteine production in the presence of O-acteyl-serine has been measured in a number of plants including including Pisum sativum (pea), clover, and several Astralagus species. This activity could be competitively inhibited by sulfur, and conversely, cysteine biosynthesis could be competetively inhibited by selenium, arguing that these reactions are catalyzed by the same enzymes. Direct evidence for OAS-TL-based production of selenocysteine has only been demonstrated in the bacteria Paracoccus denitrificans to date [PMID 14692], but it is likely that plant OAS-TLs catalyze this reaction, too. L-selenocystathionine production probably depends on the activity of the cystathionine synthase enzymes that play a comparable role in sulfate metabolism. Over-expression of an Arabidopsis CGS1 enzyme in Brassica juncea appears to increase flux through this pathway and leads to higher levels of volatile selenium compound production [PMID 14618405]. Evidence for activity of the next enzyme in the pathway, β-(seleno)cystathionine lyase can be detected in plant extracts from several species including selenium non-accumulators, such as spinach (see L-cystathione β-lyase / β L-selenocystathionase ), pea and Se accumulators, such as Astragalus bisulcatus. As seen for many other enzymes in this pathway, it is active with both the sulfur and selenium analogs. The final step toward selenomethionine biosynthesis could be catalyzed by at least three different types of enzymes if the proteins involved in methionine biosynthesis II also participate in selenomethionine (Se-Met) metabolism. For instance, E.coli has both cobalamin-dependent (2.1.1.13) and cobalamin-independent enzymes (2.1.1.14) that can catalyze the formation of Se-Met [PMID 11078203]. No cobalamin-independent candidates have been found in Arabidopsis. On the other hand, it does have three cobalamin-independent methionine synthases (see 2.1.14) which could also potentially accept selenohomocysteine, but their role in seleno-amino acid biosynthesis has not yet been tested [PMID 15024005]. These seleno-amino acids can be misincorporated during protein synthesis. To prevent this, selenium accumulating or hyperaccumulating plants typically transform them into non-coding seleno-amino acids, such as Se-methylselenocysteine or other related compounds. Non-accumulating plants employ a different strategy and further metabolize these seleno-amino acids into the production of volatile compounds that can be released into the atmosphere [PMID 16307305].
